Organism: Thermodesulfatator indicus DSM 15286, genome GCF_000217795.1 (Thermodesulfobacteriota); 18 of 23 orthologous groups of one pathway present.

- AroGA, 3-deoxy-D-arabino-heptulosonate 7-phosphate (DAHP) synthase (COG2876; EC 2.5.1.54): THEIN_RS03015 (WP_013907224.1, 377 aa), THEIN_RS11275 (WP_013908792.1, 381 aa)
- AroB, 3-dehydroquinate synthetase (COG0337; EC 4.2.3.4): THEIN_RS04865 (WP_013907573.1, 365 aa)
- AroD, 3-dehydroquinate dehydratase (COG0710; EC 4.2.1.10): THEIN_RS01820 (WP_013906988.1, 224 aa)
- AroE, Shikimate 5-dehydrogenase (COG0169; EC 1.1.1.25): THEIN_RS09805 (WP_013908515.1, 273 aa)
- AroK, Shikimate kinase (COG0703; EC 2.7.1.71): THEIN_RS09815 (WP_013908517.1, 175 aa)
- AroA, 5-enolpyruvylshikimate-3-phosphate synthase (COG0128; EC 2.5.1.19): THEIN_RS09810 (WP_013908516.1, 424 aa)
- AroC, Chorismate synthase (COG0082; EC 4.2.3.5): THEIN_RS00570 (WP_013906746.1, 363 aa)
- PheA, Chorismate mutase (COG1605; EC 5.4.99.5): THEIN_RS04715 (WP_245523087.1, 367 aa)
- PheA2, Prephenate dehydratase (COG0077; EC 4.2.1.51): THEIN_RS04715 (WP_245523087.1, 367 aa)
- TyrA, Prephenate dehydrogenase (COG0287; EC 1.3.1.12): THEIN_RS04770 (WP_013907555.1, 266 aa)
- TrpE, Anthranilate/para-aminobenzoate synthases component I (COG0147): THEIN_RS04280 (WP_013907466.1, 494 aa), THEIN_RS08440 (WP_013908256.1, 619 aa)
- PabA, Anthranilate/para-aminobenzoate synthase component II (glutamine amidotransferase) (COG0512): THEIN_RS04275 (WP_013907465.1, 221 aa)
- TrpD, Anthranilate phosphoribosyltransferase glycosyltransferase domain (COG0547; EC 2.4.2.18): THEIN_RS04820 (WP_013907565.1, 346 aa)
- TrpF, Phosphoribosylanthranilate isomerase (COG0135; EC 5.3.1.24): THEIN_RS10830 (WP_013908710.1, 213 aa)
- TrpC, Indole-3-glycerol phosphate synthase (COG0134; EC 4.1.1.48): THEIN_RS05700 (WP_013907734.1, 257 aa)
- TrpA, Tryptophan synthase alpha chain (COG0159; EC 4.2.1.20): THEIN_RS04125 (WP_013907441.1, 271 aa)
- TrpB, Tryptophan synthase beta chain (COG0133; EC 4.2.1.20): THEIN_RS04120 (WP_013907440.1, 399 aa)
- TrpB2, Predicted alternative tryptophan synthase beta-subunit (paralog of TrpB) (COG1350; EC 4.2.1.20): THEIN_RS06515 (WP_013907890.1, 458 aa)
Not found in this genome: AroG1 (COG0722), AroG2 (COG3200), AroQ (COG0757), AroK2 (COG1685), AroH (COG4401)

Pathway or system: Aromatic amino acid biosynthesis.
